Organism: Homo sapiens

Components:
NRAS (GTPase NRas, UniProt P01111)
ANXA11 (Annexin A11, UniProt P50995)
ABHD5 (1-acylglycerol-3-phosphate O-acyltransferase ABHD5, UniProt Q8WTS1)

hu.MAP: huMAP3_12547.1
Evidence: machine learning method evidence used in automatic assertion (ECO:0008004)

Complex: Predicted complex ABHD5-ANXA11-NRAS
Complex Portal accession: CPX-24953